UMP biosynthesis via de novo pathway in Acidiferrobacter thiooxydans

Class: Pyrimidine metabolism. Proteins placed by automatic annotation (unreviewed entries).

Sub-pathway: (S)-dihydroorotate from bicarbonate
Step 1 of 3: carbamoyl-phosphate synthase (glutamine-hydrolyzing) (EC 6.3.5.5); glutaminase (EC 3.5.1.2). Genes: carA (C4900_11905, A0A1C2G1B2)
  hydrogencarbonate + L-glutamine + 2 ATP + H2O = carbamoyl phosphate + L-glutamate + 2 ADP + phosphate + 2 H(+) [RHEA:18633]
  L-glutamine + H2O = L-glutamate + NH4(+) [RHEA:15889]
Step 1 of 3: carbamoyl-phosphate synthase (glutamine-hydrolyzing) (EC 6.3.5.5); carbamoyl-phosphate synthase (ammonia) (EC 6.3.4.16). Genes: carB (C4900_11900, A0A1C2G106)
  hydrogencarbonate + L-glutamine + 2 ATP + H2O = carbamoyl phosphate + L-glutamate + 2 ADP + phosphate + 2 H(+) [RHEA:18633]
  hydrogencarbonate + NH4(+) + 2 ATP = carbamoyl phosphate + 2 ADP + phosphate + 2 H(+) [RHEA:18029]
Step 2 of 3: aspartate carbamoyltransferase (EC 2.1.3.2). Genes: pyrB (C4900_02355, A0A368HGW5)
  carbamoyl phosphate + L-aspartate = N-carbamoyl-L-aspartate + phosphate + H(+) [RHEA:20013]
Step 3 of 3: dihydroorotase (EC 3.5.2.3). Genes: pyrC (C4900_13740, A0A368HEF6), pyrC (C4900_04210, A0A368HJH4)
  (S)-dihydroorotate + H2O = N-carbamoyl-L-aspartate + H(+) [RHEA:24296]

Sub-pathway: orotate from (S)-dihydroorotate (quinone route)
Step 1 of 1: dihydroorotate dehydrogenase (quinone) (EC 1.3.5.2). Genes: pyrD (C4900_09095, A0A1C2G294)
  (S)-dihydroorotate + a quinone = orotate + a quinol [RHEA:30187]

Sub-pathway: UMP from orotate
Step 1 of 2: orotate phosphoribosyltransferase (EC 2.4.2.10). Genes: pyrE (C4900_13395, A0A1C2FY45)
  orotidine 5'-phosphate + diphosphate = orotate + 5-phospho-alpha-D-ribose 1-diphosphate [RHEA:10380]
Step 2 of 2: orotidine-5'-phosphate decarboxylase (EC 4.1.1.23). Genes: pyrF (C4900_04300, A0A368HKI9)
  orotidine 5'-phosphate + H(+) = UMP + CO2 [RHEA:11596]
